RNA biosynthesis > transcriptional regulation > transcription factor (MADS/AGL)
Oryza alta, MapMan bin assignment (PLAZA 5.0)

Identifier: 15.5.14
Parent bin: RNA biosynthesis > transcriptional regulation

Genes assigned to this bin (121):
- GWHGAZTO000225
- GWHGAZTO000845
- GWHGAZTO001180
- GWHGAZTO001568
- GWHGAZTO002094
- GWHGAZTO002095
- GWHGAZTO002466
- GWHGAZTO002468
- GWHGAZTO004836
- GWHGAZTO006297
- GWHGAZTO006334
- GWHGAZTO006511
- GWHGAZTO006562
- GWHGAZTO006563
- GWHGAZTO006582
- GWHGAZTO006692
- GWHGAZTO007193
- GWHGAZTO009566
- GWHGAZTO011027
- GWHGAZTO012987
- GWHGAZTO014260
- GWHGAZTO014497
- GWHGAZTO014499
- GWHGAZTO015170
- GWHGAZTO016157
- GWHGAZTO016681
- GWHGAZTO016737
- GWHGAZTO020119
- GWHGAZTO020607
- GWHGAZTO021863
- GWHGAZTO022488
- GWHGAZTO022788
- GWHGAZTO023144
- GWHGAZTO025221
- GWHGAZTO026722
- GWHGAZTO026724
- GWHGAZTO028862
- GWHGAZTO029224
- GWHGAZTO029744
- GWHGAZTO029944
- GWHGAZTO031062
- GWHGAZTO031411
- GWHGAZTO033209
- GWHGAZTO033841
- GWHGAZTO034924
- GWHGAZTO036596
- GWHGAZTO037069
- GWHGAZTO037523
- GWHGAZTO037591
- GWHGAZTO038812
- GWHGAZTO038924
- GWHGAZTO038958
- GWHGAZTO038960
- GWHGAZTO040017
- GWHGAZTO040645
- GWHGAZTO040733
- GWHGAZTO041720
- GWHGAZTO044936
- GWHGAZTO046416
- GWHGAZTO048570
- GWHGAZTO049121
- GWHGAZTO049478
- GWHGAZTO049485
- GWHGAZTO049944
- GWHGAZTO049953
- GWHGAZTO053730
- GWHGAZTO053844
- GWHGAZTO054554
- GWHGAZTO054885
- GWHGAZTO057178
- GWHGAZTO058635
- GWHGAZTO058661
- GWHGAZTO058836
- GWHGAZTO058884
- GWHGAZTO058901
- GWHGAZTO059007
- GWHGAZTO059500
- GWHGAZTO061856
- GWHGAZTO063077
- GWHGAZTO065004
- GWHGAZTO065940
- GWHGAZTO065942
- GWHGAZTO067991
- GWHGAZTO068418
- GWHGAZTO068480
- GWHGAZTO070811
- GWHGAZTO071767
- GWHGAZTO072243
- GWHGAZTO072527
- GWHGAZTO073391
- GWHGAZTO076623
- GWHGAZTO076626
- GWHGAZTO078489
- GWHGAZTO078913
- GWHGAZTO079425
- GWHGAZTO079632
- GWHGAZTO080740
- GWHGAZTO081094
- GWHGAZTO082257
- GWHGAZTO082841
- GWHGAZTO083831
- GWHGAZTO085498
- GWHGAZTO085931
- GWHGAZTO086380
- GWHGAZTO087513
- GWHGAZTO087612
- GWHGAZTO087692
- GWHGAZTO087698
- GWHGAZTO087701
- GWHGAZTO088795
- GWHGAZTO089227
- GWHGAZTO089447
- GWHGAZTO089636
- GWHGAZTO092465
- GWHGAZTO094371
- GWHGAZTO095167
- GWHGAZTO095207
- GWHGAZTO095759
- GWHGAZTO096080
- GWHGAZTO096533
- GWHGAZTO098614
